Organism: Paracoccus haeundaensis. Proteins placed by automatic annotation (unreviewed entries).

Sub-pathway: L-homocysteine from O-succinyl-L-homoserine
Step 1 of 1. Genes: metZ (FHD67_11705, A0A5C4R5G2)
  O-succinyl-L-homoserine + hydrogen sulfide = L-homocysteine + succinate [RHEA:27826]

Sub-pathway: L-homoserine from L-aspartate
Step 1 of 3: aspartate kinase (EC 2.7.2.4). Genes: FHD67_12390 (A0A5C4R4H4)
  L-aspartate + ATP = 4-phospho-L-aspartate + ADP [RHEA:23776]
Step 2 of 3: aspartate-semialdehyde dehydrogenase (EC 1.2.1.11). Genes: asd (FHD67_07195, A0A5C4R822)
  L-aspartate 4-semialdehyde + phosphate + NADP(+) = 4-phospho-L-aspartate + NADPH + H(+) [RHEA:24284]

Sub-pathway: L-methionine from L-homocysteine (MetH route)
Step 1 of 1: methionine synthase (EC 2.1.1.13). Genes: metH (FHD67_06250, A0A5C4R844)
  (6S)-5-methyl-5,6,7,8-tetrahydrofolate + L-homocysteine = (6S)-5,6,7,8-tetrahydrofolate + L-methionine [RHEA:11172]

Sub-pathway: O-acetyl-L-homoserine from L-homoserine
Step 1 of 1: homoserine O-acetyltransferase (EC 2.3.1.31). Genes: metAA (FHD67_06290, A0A5C4R8B0)
  L-homoserine + acetyl-CoA = O-acetyl-L-homoserine + CoA [RHEA:13701]

Not placed at a step:
Other members. Genes: FHD67_13700 (A0A5C4R4G3)

Pathway: L-methionine biosynthesis via de novo pathway (amino-acid biosynthesis) in Paracoccus haeundaensis.
